Protein processing in endoplasmic reticulum - Syngnathoides biaculeatus (alligator pipefish)
KEGG pathway sbia04141
Organism: Syngnathoides biaculeatus (alligator pipefish) (Eukaryotes > Animals > Fishes > other Teleostei)
The steps and any description are KEGG's general ones. This genome's genes are matched to them by orthology.
Class: Genetic Information Processing > Folding, sorting and degradation

Interactions and regulation (reference wiring, genes placed by orthology)
* Key: -> activation, -| inhibition, => induced expression, =| repressed expression, --- binding, -+- dissociation, ..> indirect effect, -/- lost interaction, ... state change.
* sec13/sec31b/sec31a --- sec23b group (sec23b, sec23a, sec24a, sec24d, sec24c, sec24b, si:dkey-13n15.2); sar1b/sar1ab
* preb -> sar1b/sar1ab
* ero1b -> p4hb group (p4hb, pdia4, pdia6, txndc5)
* bcap31 --- the complex of ssr1 group (ssr1, ssr2, ssr3, ssr4, 133507444 [SSR1]) + sec61a1a group (sec61a1a, sec61b, sec61g, 133508048 [SEC61A])
* svip -| ubxn4 group (ubxn4, ubxn2a, ubxn6, nsfl1c); nploc4
* svip --- vcp
* ubxn4 group --- vcp
* nploc4 --- vcp; ufd1l
* eif2ak3 -> eif2s1b (phosphorylation)
* eif2ak3 -> nfe2l2a
* eif2s1b -> atf4a/atf4b
* atf4a/atf4b -> ddit3
* ddit3 -| bcl2b
* nfe2l2a -> ddit3
* wfs1a/wfs1b -| atf6/atf6b
* atf6/atf6b -> ddit3
* ern2/133514085 [ERN1] -> traf2b/133490789 [TRAF2]/133499037 [TRAF2]; xbp1
* traf2b/133490789 [TRAF2]/133499037 [TRAF2] -> map3k5/si:ch211-1i11.3
* map3k5/si:ch211-1i11.3 -> map2k7
* map2k7 -> mapk10 group (mapk10, mapk8b, mapk9, mapk8a)
* xbp1 -> ddit3
* bcl2b -| zgc:153993/133514110 [BAX]
* zgc:153993/133514110 [BAX] -> capn1 group (capn1, capn1a, 133493938 [CAPN1], 133505698 [CAPN2])

Genes
* ost4 (133496441): dolichyl-diphosphooligosaccharide---protein glycosyltransferase subunit 4 [K00730]
* mogs (133506309): mannosyl-oligosaccharide glucosidase [K01228; EC 3.2.1.106]
* man1a1 (133497029): mannosyl-oligosaccharide 1,2-alpha-mannosidase IA [K01230; EC 3.2.1.113]
* 133501273: mannosyl-oligosaccharide 1,2-alpha-mannosidase IA isoform X1 [K01230; EC 3.2.1.113]
* man1a2 (133512561): mannosyl-oligosaccharide 1,2-alpha-mannosidase IB isoform X1 [K01230; EC 3.2.1.113]
* 133493938: calpain-1 [K01367; EC 3.4.22.52]
* capn1 (133494821): calpain-1 [K01367; EC 3.4.22.52]
* capn1a (133509565): calpain-1 [K01367; EC 3.4.22.52]
* ngly1 (133513507): peptide-N4-(N-acetyl-beta-glucosaminyl)asparagine amidase [K01456; EC 3.5.1.52]
* zgc:153993 (133498561): apoptosis regulator BAX [K02159]
* 133514110: apoptosis regulator BAX-like isoform X1 [K02159]
* bcl2b (133510584): apoptosis regulator Bcl-2 [K02161]
* skp1 (133492102): S-phase kinase-associated protein 1 [K03094]
* 133490789: TNF receptor-associated factor 2-like [K03173; EC 2.3.2.27]
* 133499037: TNF receptor-associated factor 2-like isoform X1 [K03173; EC 2.3.2.27]
* traf2b (133515266): TNF receptor-associated factor 2 [K03173; EC 2.3.2.27]
* eif2s1b (133496342): eukaryotic translation initiation factor 2 subunit 1b [K03237]
* hspa8 (133492165): LOW QUALITY PROTEIN: heat shock cognate 71 kDa protein [K03283]
* 133496273: heat shock 70 kDa protein 1 [K03283]
* 133496354: heat shock 70 kDa protein 1 [K03283]
* 133496989: heat shock 70 kDa protein 1-like [K03283]
* 133500765: heat shock cognate 71 kDa protein [K03283]
* hspa8b (133504312): heat shock protein family A (Hsp70) member 8b [K03283]
* 133508987: heat shock 70 kDa protein 1-like [K03283]
* 133492509: cullin 1 [K03347]
* 133505698: calpain-2 catalytic subunit-like [K03853; EC 3.4.22.53]
* rbx1 (133514858): E3 ubiquitin-protein ligase RBX1 [K03868; EC 2.3.2.32]
* hsp90ab1 (133496814): heat shock protein HSP 90-beta [K04079]
* 133497033: heat shock protein HSP 90-alpha 1 isoform X1 [K04079]
* hsp90aa1.2 (133497046): heat shock protein 90, alpha (cytosolic), class A member 1, tandem duplicate 2 [K04079]
* atf4a (133505758): cyclic AMP-dependent transcription factor ATF-4 [K04374]
* atf4b (133515141): cyclic AMP-dependent transcription factor ATF-4 [K04374]
* map3k5 (133496250): mitogen-activated protein kinase kinase kinase 5 [K04426; EC 2.7.11.25]
* si:ch211-1i11.3 (133500350): mitogen-activated protein kinase kinase kinase 5 [K04426; EC 2.7.11.25]
* map2k7 (133505540): mitogen-activated protein kinase kinase 7 [K04431; EC 2.7.12.2]
* mapk10 (133490954): mitogen-activated protein kinase 8/9/10 (c-Jun N-terminal kinase) [K04440; EC 2.7.11.24]
* mapk8b (133495411): mitogen-activated protein kinase 8/9/10 (c-Jun N-terminal kinase) [K04440; EC 2.7.11.24]
* mapk9 (133508695): mitogen-activated protein kinase 8/9/10 (c-Jun N-terminal kinase) [K04440; EC 2.7.11.24]
* mapk8a (133509729): mitogen-activated protein kinase 8/9/10 (c-Jun N-terminal kinase) [K04440; EC 2.7.11.24]
* ddit3 (133507419): DNA damage-inducible transcript 3 [K04452]
* ubqln4 (133501728): ubiquilin-4 [K04523]
* ube2j2 (133507999): ubiquitin-conjugating enzyme E2 J2 [K04554; EC 2.3.2.23]
* ube2g2 (133503012): ubiquitin-conjugating enzyme E2 G2 [K04555; EC 2.3.2.23]
* ssr4 (133505137): translocon-associated protein subunit delta [K04571]
* ganabb (133508651): mannosyl-oligosaccharide alpha-1,3-glucosidase [K05546; EC 3.2.1.207]
* nfe2l2a (133511796): nuclear factor erythroid 2-related factor 2 [K05638]
* 133495973: ubiquitin-conjugating enzyme E2 D2-like isoform X1 [K06689; EC 2.3.2.23]
* ube2d4 (133499776): ubiquitin-conjugating enzyme E2 D4 isoform X1 [K06689; EC 2.3.2.23]
* ube2d2 (133508990): ubiquitin-conjugating enzyme E2 D2 [K06689; EC 2.3.2.23]
* 133509403: ubiquitin-conjugating enzyme E2 D4-like [K06689; EC 2.3.2.23]
* 133513538: ubiquitin-conjugating enzyme E2 D3-like [K06689; EC 2.3.2.23]
* stt3a (133492010): dolichyl-diphosphooligosaccharide---protein glycosyltransferase [K07151; EC 2.4.99.18]
* stt3b (133501683): dolichyl-diphosphooligosaccharide---protein glycosyltransferase [K07151; EC 2.4.99.18]
* sec61g (133492664): protein transport protein Sec61 subunit gamma [K07342]
* mbtps2 (133492707): S2P endopeptidase [K07765; EC 3.4.24.85]
* sar1b (133492271): GTP-binding protein SAR1b [K07953; EC 3.6.5.-]
* sar1ab (133510183): secretion associated, Ras related GTPase 1Ab [K07953; EC 3.6.5.-]
* canx (133508298): calnexin isoform X1 [K08054]
* pdia3 (133502389): protein disulfide-isomerase A3 [K08056; EC 5.3.4.1]
* pdia8 (133503282): protein disulfide isomerase family A, member 8 [K08056; EC 5.3.4.1]
* calr (133503094): calreticulin [K08057]
* 133510706: calreticulin [K08057]
* prkcsh (133513944): protein kinase C substrate 80K-H [K08288]
* mbtps1 (133501724): membrane-bound transcription factor site-1 protease [K08653; EC 3.4.21.112]
* ern2 (133506235): serine/threonine-protein kinase/endoribonuclease IRE1 [K08852; EC 2.7.11.1, 3.1.26.-]
* 133514085: serine/threonine-protein kinase/endoribonuclease IRE1 [K08852; EC 2.7.11.1, 3.1.26.-]
* eif2ak3 (133513721): eukaryotic translation initiation factor 2-alpha kinase 3 [K08860; EC 2.7.11.1]
* xbp1 (133499760): LOW QUALITY PROTEIN: X-box-binding protein 1 [K09027]
* atf6b (133503190): cyclic AMP-dependent transcription factor ATF-6 beta [K09049]
* atf6 (133503904): cyclic AMP-dependent transcription factor ATF-6 alpha [K09054]
* sec61b (133500601): protein transport protein Sec61 subunit beta [K09481]
* hspa4l (133513291): heat shock protein 110kDa [K09485]
* hyou1 (133491460): hypoxia up-regulated 1 [K09486]
* hspa5 (133490464): endoplasmic reticulum chaperone BiP [K09490; EC 5.6.1.10]
* dnaja1 (133506157): dnaJ homolog subfamily A member 1 [K09502]
* dnaja2a (133498246): DnaJ homolog subfamily A member 2 [K09503]
* dnaja2b (133502332): DnaJ homolog subfamily A member 2 [K09503]
* dnajb1b (133506617): DnaJ homolog subfamily B member 1 [K09507]
* dnajb1a (133514238): DnaJ homolog subfamily B member 1 [K09507]
* dnajb2 (133511925): DnaJ homolog subfamily B member 2 [K09508]
* dnajb11 (133512242): DnaJ homolog subfamily B member 11 [K09517]
* 133495473: DnaJ homolog subfamily B member 12 [K09518]
* dnajb12a (133509584): DnaJ homolog subfamily B member 12 [K09518]
* dnajc1 (133511424): DnaJ homolog subfamily C member 1 [K09521]
* dnajc3b (133494360): DnaJ homolog subfamily C member 3 [K09523]
* dnajc3a (133512635): DnaJ homolog subfamily C member 3 [K09523]
* 133493590: DnaJ homolog subfamily C member 5 [K09525]
* dnajc5ga (133496854): DnaJ homolog subfamily C member 5 [K09525]
* 133510670: DnaJ homolog subfamily C member 5 [K09525]
* dnajc5gb (133512897): DnaJ homolog subfamily C member 5 [K09525]
* dnajc5aa (133514403): DnaJ homolog subfamily C member 5 [K09525]
* dnajc10 (133512339): dnaJ homolog subfamily C member 10 [K09530; EC 1.8.4.-]
* sec63 (133496364): translocation protein SEC63 [K09540]
* cryaa (133509396): crystallin, alpha A [K09541]
* 133491928: alpha-crystallin B chain-like [K09542]
* hspb6 (133500583): heat shock protein beta-6 [K09542]
* bag1 (133510518): BAG family molecular chaperone regulator 1 [K09555]
* bag2 (133509829): BCL2-associated athanogene 2 [K09556]
* stub1 (133495731): E3 ubiquitin-protein ligase CHIP [K09561; EC 2.3.2.27]
* hspbp1 (133514313): hsp70-interacting protein [K09562]
* p4hb (133506393): protein disulfide-isomerase [K09580; EC 5.3.4.1]
* pdia4 (133492487): protein disulfide-isomerase A4 isoform X1 [K09582; EC 5.3.4.1]
* pdia6 (133496732): protein disulfide-isomerase A6 [K09584; EC 5.3.4.1]
* lman1 (133491109): protein ERGIC-53 [K10080]
* lman2 (133508857): vesicular integral-membrane protein VIP36 [K10082]
* edem1 (133506949): ER degradation enhancer, mannosidase alpha-like 1 [K10084]
* edem2 (133493361): ER degradation enhancer, mannosidase alpha-like 2 [K10085]
* si:ch211-282j22.3 (133491017): ER degradation enhancer, mannosidase alpha-like 3 [K10086]
* edem3 (133504122): ER degradation enhancer, mannosidase alpha-like 3 [K10086]
* os9 (133507137): protein OS-9 [K10088]
* fbxo2 (133507867): F-box protein 2 [K10099]
* 133515181: F-box protein 6 [K10100]
* ube2g1b (133490725): ubiquitin-conjugating enzyme E2 G1 [K10575; EC 2.3.2.23]
* ube2g1a (133491557): ubiquitin-conjugating enzyme E2 G1 [K10575; EC 2.3.2.23]
* 133499102: ubiquitin-conjugating enzyme E2 G1 [K10575; EC 2.3.2.23]
* ube2j1 (133497050): ubiquitin-conjugating enzyme E2 J1 [K10578; EC 2.3.2.23]
* ube4b (133508156): ubiquitin conjugation factor E4 B [K10597; EC 2.3.2.27]
* syvn1 (133508277): E3 ubiquitin-protein ligase synoviolin [K10601; EC 2.3.2.27]
* 133498059: E3 ubiquitin-protein ligase AMFR [K10636; EC 2.3.2.36]
* marchf6 (133492868): E3 ubiquitin-protein ligase MARCH6 [K10661; EC 2.3.2.27]
* rnf185 (133491064): E3 ubiquitin-protein ligase RNF5/185 [K10666; EC 2.3.2.27]
* rnf5 (133499607): E3 ubiquitin-protein ligase RNF5/185 [K10666; EC 2.3.2.27]
* rad23b (133491031): UV excision repair protein RAD23 [K10839]
* 133503361: UV excision repair protein RAD23 [K10839]
* rad23aa (133514826): UV excision repair protein RAD23 [K10839]
* sec61a1a (133507162): protein transport protein Sec61 subunit alpha-like 1 [K10956]
* 133508048: protein transport protein Sec61 subunit alpha-like 1 [K10956]
* ero1b (133506730): ERO1-like protein beta [K10976; EC 1.8.4.-]
* derl1 (133500512): Derlin-1 [K11519]
* uggt2 (133512406): UDP-glucose:glycoprotein glucosyltransferase [K11718; EC 2.4.1.-]
* uggt1 (133513135): UDP-glucose:glycoprotein glucosyltransferase [K11718; EC 2.4.1.-]
* sec62 (133510510): translocation protein SEC62 [K12275]
* rpn1 (133507796): dolichyl-diphosphooligosaccharide---protein glycosyltransferase subunit 1 (ribophorin I) [K12666]
* rpn2 (133507007): dolichyl-diphosphooligosaccharide---protein glycosyltransferase subunit 2 (ribophorin II) [K12667]
* dad1 (133510597): dolichyl-diphosphooligosaccharide---protein glycosyltransferase subunit DAD1/OST2 [K12668]
* ddost (133496953): dolichyl-diphosphooligosaccharide---protein glycosyltransferase subunit DDOST/WBP1 [K12670]
* ssr1 (133492692): translocon-associated protein subunit alpha isoform X1 [K13249]
* 133507444: translocon-associated protein subunit alpha-like [K13249]
* ssr2 (133499694): translocon-associated protein subunit beta isoform X1 [K13250]
* ssr3 (133505086): translocon-associated protein subunit gamma [K13251]
* vcp (133499316): transitional endoplasmic reticulum ATPase [K13525]
* yod1 (133507872): ubiquitin thioesterase OTU1 [K13719; EC 3.1.2.-]
* txndc5 (133492519): thioredoxin domain-containing protein 5 isoform X1 [K13984; EC 5.3.4.1]
* derl2 (133490893): Derlin-2/3 [K13989]
* 133493360: cytoskeleton-associated protein 4 [K13999]
* rrbp1a (133509727): ribosome-binding protein 1 [K14000]
* preb (133500932): prolactin regulatory element-binding protein [K14003]
* sec13 (133508151): protein SEC13 homolog [K14004]
* sec31b (133495516): protein transport protein Sec31A isoform X1 [K14005]
* sec31a (133515286): protein transport protein Sec31A isoform X1 [K14005]
* sec23b (133506326): protein transport protein Sec23B [K14006]
* sec23a (133513288): protein transport protein Sec23A [K14006]
* sec24a (133492013): protein transport protein Sec24A [K14007]
* sec24d (133494438): protein transport protein Sec24D isoform X1 [K14007]
* sec24c (133495704): protein transport protein Sec24C isoform X1 [K14007]
* si:dkey-13n15.2 (133499388): protein transport protein Sec24C [K14007]
* sec24b (133508625): protein transport protein Sec24B [K14007]
* erlec1 (133510010): endoplasmic reticulum lectin 1 [K14008]
* bcap31 (133510295): B-cell receptor-associated protein 31 [K14009]
* tram1 (133492872): translocating chain-associated membrane protein 1 [K14010]
* zgc:113278 (133512940): translocating chain-associated membrane protein 1 [K14010]
* ubxn6 (133503198): UBX domain-containing protein 6 [K14011]
* nsfl1c (133511181): NSFL1 cofactor p47 isoform X1 [K14012]
* svip (133502615): small VCP/p97-interacting protein [K14014]
* nploc4 (133495887): nuclear protein localization protein 4 [K14015]
* ufd1l (133499458): ubiquitin fusion degradation protein 1 [K14016]
* plaa (133494375): phospholipase A-2-activating protein [K14018]
* wfs1a (133506141): wolfamin [K14020]
* wfs1b (133508892): wolfamin [K14020]
* selenos (133497516): selenoprotein S [K14025]
* sel1l (133496619): SEL1 protein [K14026]
* herpud1 (133501626): homocysteine-responsive endoplasmic reticulum-resident ubiquitin-like domain member 1 protein [K14027]
* 133506643: tumor suppressor candidate 3 isoform X1 [K19478]
* magt1 (133508896): magnesium transporter protein 1 isoform X1 [K19478]
* man1b1a (133490440): LOW QUALITY PROTEIN: endoplasmic reticulum mannosyl-oligosaccharide 1,2-alpha-mannosidase [K23741; EC 3.2.1.209]
* ubxn4 (133511871): UBX domain-containing protein 1/4 [K24348]
* ubxn2a (133496536): UBX domain-containing protein 2A [K24349]
* ostc (133494572): oligosaccharyltransferase complex subunit OSTC [K26501]
* tmem258 (133501951): transmembrane protein 258 [K26502]
* krtcap2 (133500990): dolichyl-diphosphooligosaccharide--protein glycosyltransferase subunit KCP2 [K28202]
